Cofactor and Prosthetic Group Biosynthesis in Curvibacter lanceolatus ATCC 14669
Subsystem of EMBL GEMs Curvibacter lanceolatus ATCC 14669, a genome-scale metabolic model of Curvibacter lanceolatus ATCC 14669. It holds 143 reactions and 127 genes.
The model file names no subsystems; reactions are grouped by the subsystem or pathway that their identifiers have in BiGG, VMH, KEGG or MetaCyc, so a group may be only a fragment of its pathway.

1. 4-amino-4-deoxychorismate synthase (ADCS), EC 2.6.1.85
   Chorismate + L-Glutamine -> 4-amino-4-deoxychorismate + L-Glutamate  (cytosol)
   Genes: WP_019574003.1

2. 4-aminobenzoate synthase (ADCL), EC 4.1.3.38
   4-amino-4-deoxychorismate -> 4-Aminobenzoate + H+ + Pyruvate  (cytosol)
   Genes: WP_019574003.1 or WP_031255310.1

3. 1-deoxy-D-xylulose 5-phosphate synthase (DXPS), EC 2.2.1.7
   Glyceraldehyde 3-phosphate + H+ + Pyruvate -> CO2 + 1-deoxy-D-xylulose 5-phosphate  (cytosol)
   Genes: WP_019578124.1

4. 1-deoxy-D-xylulose reductoisomerase (DXPRIi), EC 1.1.1.267
   1-deoxy-D-xylulose 5-phosphate + H+ + NADPH -> 2-C-methyl-D-erythritol 4-phosphate + NADP+  (cytosol)
   Genes: WP_019573215.1

5. 2-C-methyl-D-erythritol 4-phosphate cytidylyltransferase (MEPCT), EC 2.7.7.60
   2-C-methyl-D-erythritol 4-phosphate + CTP + H+ -> 4-(cytidine 5'-diphospho)-2-C-methyl-D-erythritol + Diphosphate  (cytosol)
   Genes: WP_084679417.1

6. 4-(cytidine 5'-diphospho)-2-C-methyl-D-erythritol kinase (CDPMEK), EC 2.7.1.148
   4-(cytidine 5'-diphospho)-2-C-methyl-D-erythritol + ATP -> 2-phospho-4-(cytidine 5'-diphospho)-2-C-methyl-D-erythritol + ADP + H+  (cytosol)
   Genes: WP_019576049.1

7. 2-C-methyl-D-erythritol 2,4-cyclodiphosphate synthase (MECDPS), EC 4.6.1.12
   2-phospho-4-(cytidine 5'-diphospho)-2-C-methyl-D-erythritol -> 2-C-methyl-D-erythritol 2,4-cyclodiphosphate + CMP  (cytosol)
   Genes: WP_019573195.1

8. 2C-methyl-D-erythritol 2,4 cyclodiphosphate dehydratase (MECDPDH2)
   2-C-methyl-D-erythritol 2,4-cyclodiphosphate + NADH -> 1-hydroxy-2-methyl-2-(E)-butenyl 4-diphosphate + H2O + NAD+  (cytosol)
   Genes: WP_019573819.1 or WP_019575380.1

9. 1-hydroxy-2-methyl-2-(E)-butenyl 4-diphosphate reductase (dmpp) (DMPPS), EC 1.17.1.2
   H+ + 1-hydroxy-2-methyl-2-(E)-butenyl 4-diphosphate + NADH -> Dimethylallyl diphosphate + H2O + NAD+  (cytosol)
   Genes: WP_019573971.1 or WP_019577669.1

10. Dimethylallyltranstransferase (DMATT), EC 2.5.1.1
   Dimethylallyl diphosphate + Isopentenyl diphosphate -> Geranyl diphosphate + Diphosphate  (cytosol)
   Genes: WP_031256789.1 or WP_051107283.1

11. Geranyltranstransferase (GRTT), EC 2.5.1.10
   Geranyl diphosphate + Isopentenyl diphosphate -> Farnesyl diphosphate + Diphosphate  (cytosol)
   Genes: WP_019574490.1 or WP_031256789.1 or WP_051107283.1

12. Heme O synthase (HEMEOS), EC 2.5.1.-
   Farnesyl diphosphate + H2O + Protoheme -> Heme O + Diphosphate  (cytosol)
   Genes: WP_019574032.1

13. Octaprenyl pyrophosphate synthase (OCTDPS), EC 2.5.1.90
   Farnesyl diphosphate + 5 Isopentenyl diphosphate -> All-trans-Octaprenyl diphosphate + 5 Diphosphate  (cytosol)
   Genes: WP_051107283.1 or WP_084679574.1

14. 1,4-dihydroxy-2-naphthoate octaprenyltransferase (DHNAOT4), EC 2.5.1.74
   1,4-Dihydroxy-2-naphthoate + H+ + All-trans-Octaprenyl diphosphate -> 2-Demethylmenaquinol 8 + CO2 + Diphosphate  (cytosol)
   Genes: WP_019575500.1

15. S-adenosylmethione:2-demthylmenaquinole methyltransferase (menaquinone 8) (AMMQLT8), EC 2.1.1.163
   2-Demethylmenaquinol 8 + S-Adenosyl-L-methionine -> S-Adenosyl-L-homocysteine + H+ + Menaquinol 8  (cytosol)
   Genes: WP_019576078.1

16. Hydroxybenzoate octaprenyltransferase (HBZOPT), EC 2.5.1.39
   4-Hydroxybenzoate + All-trans-Octaprenyl diphosphate -> 3-Octaprenyl-4-hydroxybenzoate + Diphosphate  (cytosol)
   Genes: WP_019576369.1

17. Octaprenyl-hydroxybenzoate decarboxylase (OPHBDC), EC 4.1.1.98
   3-Octaprenyl-4-hydroxybenzoate + H+ -> 2-Octaprenylphenol + CO2  (cytosol)

18. 2-Octaprenylphenol hydroxylase (OPHHX)
   2-Octaprenylphenol + 0.5 O2 -> 2-Octaprenyl-6-hydroxyphenol  (cytosol)
   Genes: WP_019576075.1

19. Undecaprenyl diphosphate synthase (UDCPDPS), EC 2.5.1, 2.5.1.31, 2.5.1.
   Farnesyl diphosphate + 8 Isopentenyl diphosphate -> 8 Diphosphate + Undecaprenyl diphosphate  (cytosol)
   Genes: WP_031254170.1

20. 1-hydroxy-2-methyl-2-(E)-butenyl 4-diphosphate reductase (ipdp) (IPDPS), EC 1.17.1.2
   H+ + 1-hydroxy-2-methyl-2-(E)-butenyl 4-diphosphate + NADH -> H2O + Isopentenyl diphosphate + NAD+  (cytosol)
   Genes: WP_019573971.1 or WP_019577669.1

21. Pyridoxine 5'-phosphate synthase (PDX5PS)
   1-deoxy-D-xylulose 5-phosphate + NAD+ + O-Phospho-4-hydroxy-L-threonine -> CO2 + H+ + 2 H2O + NADH + Pyridoxine 5'-phosphate + Phosphate  (cytosol)

22. Pyridoxine 5'-phosphate oxidase (PDX5POi), EC 1.4.3.5
   O2 + Pyridoxine 5'-phosphate -> Hydrogen peroxide + Pyridoxal 5'-phosphate  (cytosol)
   Genes: WP_019576801.1

23. D-alanine transaminase (ALATA_D2)
   D-Alanine + Pyridoxal 5'-phosphate -> Pyridoxamine 5'-phosphate + Pyruvate  (cytosol)
   Genes: WP_019574560.1

24. Pyridoxamine 5'-phosphate oxidase (PYAM5PO), EC 1.4.3.5
   H2O + O2 + Pyridoxamine 5'-phosphate -> Hydrogen peroxide + Ammonium + Pyridoxal 5'-phosphate  (cytosol)
   Genes: WP_019576801.1

25. Alanine transaminase (ALATA_L2)
   L-Alanine + Pyridoxal 5'-phosphate -> Pyridoxamine 5'-phosphate + Pyruvate  (cytosol)
   Genes: WP_019574560.1

26. Thiazole phosphate synthesis (THZPSN)
   ATP + L-Cysteine + 1-deoxy-D-xylulose 5-phosphate + L-Tyrosine -> 4-Methyl-5-(2-phosphoethyl)-thiazole + L-Alanine + AMP + CO2 + H+ + H2O + Diphosphate + 4-Hydroxy-benzyl alcohol  (cytosol)
   Genes: WP_019578057.1 or WP_031255207.1

27. Thiamine-phosphate diphosphorylase (TMPPP), EC 2.5.1.3
   2-Methyl-4-amino-5-hydroxymethylpyrimidine diphosphate + 4-Methyl-5-(2-phosphoethyl)-thiazole + H+ -> Diphosphate + Thiamin monophosphate  (cytosol)
   Genes: WP_019575298.1 or WP_051107430.1

28. Thiamine-phosphate kinase (TMPK), EC 2.7.4.16
   ATP + Thiamin monophosphate -> ADP + Thiamine diphosphate  (cytosol)
   Genes: WP_019572205.1 or WP_019578057.1

29. Thiamin pyrophosphatase (TDP), EC 3.6.1.15
   H2O + Thiamine diphosphate -> H+ + Phosphate + Thiamin monophosphate  (cytosol)
   Genes: WP_043330468.1

30. Dihydrofolate synthase (DHFS), EC 6.3.2.17
   ATP + Dihydropteroate + L-Glutamate -> ADP + 7,8-Dihydrofolate + H+ + Phosphate  (cytosol)
   Genes: WP_019577640.1

31. Dihydrofolate reductase (DHFR), EC 1.5.1.3
   7,8-Dihydrofolate + H+ + NADPH <-> NADP+ + 5,6,7,8-Tetrahydrofolate  (cytosol)
   Genes: WP_019574531.1

32. Gamma-glutamylcysteine synthetase (GLUCYS), EC 6.3.2.2
   ATP + L-Cysteine + L-Glutamate -> ADP + Gamma-L-Glutamyl-L-cysteine + H+ + Phosphate  (cytosol)
   Genes: WP_019574411.1

33. Glutathione synthetase (GTHS), EC 6.3.2.3
   ATP + Gamma-L-Glutamyl-L-cysteine + Glycine -> ADP + Reduced glutathione + H+ + Phosphate  (cytosol)
   Genes: WP_019576992.1

34. Formaldehyde glutathione ligase (spontaneous) (FALGTHLs), EC 4.4.1.22
   Formaldehyde + Reduced glutathione <-> Hydroxymethylglutathione  (cytosol)
   Genes: none (spontaneous)

35. Formaldehyde dehydrogenase (FALDH2), EC 1.1.1, 1.1.1.284
   Hydroxymethylglutathione + NAD+ <-> S-Formylglutathione + H+ + NADH  (cytosol)
   Genes: WP_019574356.1

36. S-Formylglutathione hydralase (SFGTHi), EC 3.1.2.12
   S-Formylglutathione + H2O -> Formate + Reduced glutathione + H+  (cytosol)
   Genes: WP_019574355.1

37. Glutathione oxidoreductase (GTHOr), EC 1.8.1.7
   Oxidized glutathione + H+ + NADPH <-> 2 Reduced glutathione + NADP+  (cytosol)

38. Glutamyl-tRNA synthetase (GLUTRS), EC 6.1.1.24
   ATP + L-Glutamate + TRNA (Glu) -> AMP + L-Glutamyl-tRNA(Glu) + Diphosphate  (cytosol)
   Genes: WP_019577644.1

39. Glutamyl-tRNA reductase (GLUTRR), EC 1.2.1.70
   L-Glutamyl-tRNA(Glu) + H+ + NADPH -> L-Glutamate 1-semialdehyde + NADP+ + TRNA (Glu)  (cytosol)
   Genes: WP_031255633.1

40. Glutamate-1-semialdehyde aminotransferase (G1SAT), EC 5.4.3.8
   L-Glutamate 1-semialdehyde <-> 5-Amino-4-oxopentanoate  (cytosol)
   Genes: WP_019577133.1 or WP_019578263.1

41. Porphobilinogen synthase (PPBNGS), EC 4.2.1.24
   2 5-Amino-4-oxopentanoate -> H+ + 2 H2O + Porphobilinogen  (cytosol)
   Genes: WP_019577830.1

42. Hydroxymethylbilane synthase (HMBS), EC 4.3.1.8
   H2O + 4 Porphobilinogen -> Hydroxymethylbilane + 4 Ammonium  (cytosol)
   Genes: WP_019578201.1

43. Uroporphyrinogen-III synthase (UPP3S), EC 4.2.1.75
   Hydroxymethylbilane -> H2O + Uroporphyrinogen III  (cytosol)

44. Uroporphyrinogen decarboxylase (uroporphyrinogen III) (UPPDC1), EC 4.1.1.37
   4 H+ + Uroporphyrinogen III -> 4 CO2 + Coproporphyrinogen III  (cytosol)
   Genes: WP_019577968.1

45. Coproporphyrinogen oxidase (O2 required) (CPPPGO), EC 1.3.3.3
   Coproporphyrinogen III + 2 H+ + O2 -> 2 CO2 + 2 H2O + Protoporphyrinogen IX  (cytosol)
   Genes: WP_019575581.1

46. Protoporphyrinogen oxidase (aerobic) (PPPGO), EC 1.3.3.4
   1.5 O2 + Protoporphyrinogen IX -> 3 H2O + Protoporphyrin  (cytosol)
   Genes: WP_019576090.1 or WP_019577829.1

47. Ferrochelatase (FCLT), EC 4.99.1.1
   Fe2+ + Protoporphyrin -> 2 H+ + Protoheme  (cytosol)
   Genes: WP_019574487.1

48. Oxygen Independent coproporphyrinogen-III oxidase (CPPPGO2), EC 1.3.99.22
   2 S-Adenosyl-L-methionine + Coproporphyrinogen III -> 2 CO2 + 2 5'-Deoxyadenosine + 2 L-Methionine + Protoporphyrinogen IX  (cytosol)
   Genes: WP_031254091.1 or WP_084679660.1

49. 5'-deoxyadenosine nuclosidase (5DOAN)
   5'-Deoxyadenosine + H2O -> 5'-deoxyribose + Adenine  (cytosol)
   Genes: WP_031256130.1

50. O-Phospho-4-hydroxy-L-threonine:2-oxoglutarate aminotransferase (OHPBAT), EC 2.6.1.52
   L-Glutamate + 2-Oxo-3-hydroxy-4-phosphobutanoate <-> 2-Oxoglutarate + O-Phospho-4-hydroxy-L-threonine  (cytosol)
   Genes: WP_019577673.1

51. S-adenosylmethione:2-demethylmenaquinone methyltransferase (AMMQT8_2)
   2-Demethylmenaquinone 8 + S-Adenosyl-L-methionine -> S-Adenosyl-L-homocysteine + H+ + Menaquinone 8  (cytosol)
   Genes: WP_019575413.1 or WP_019576078.1

52. L-aspartate oxidase (ASPO4)
   L-Aspartate + Menaquinone 8 -> H+ + Iminoaspartate + Menaquinol 8  (cytosol)
   Genes: WP_031254571.1

53. Quinolinate synthase (QULNS), EC 2.5.1.72
   Dihydroxyacetone phosphate + Iminoaspartate -> 2 H2O + Phosphate + Quinolinate  (cytosol)
   Genes: WP_019574004.1

54. Nicotinate-nucleotide diphosphorylase (carboxylating) (NNDPR), EC 2.4.2.19
   2 H+ + 5-Phospho-alpha-D-ribose 1-diphosphate + Quinolinate -> CO2 + Nicotinate D-ribonucleotide + Diphosphate  (cytosol)
   Genes: WP_019574005.1

55. 4-amino-2-methyl-5-phosphomethylpyrimidine synthetase (AMPMS)
   5-amino-1-(5-phospho-D-ribosyl)imidazole + H2O -> 4-Amino-2-methyl-5-phosphomethylpyrimidine + 2 Formate + 4 H+  (cytosol)
   Genes: WP_019574091.1

56. Phosphomethylpyrimidine kinase (PMPK), EC 2.7.4.7
   4-Amino-2-methyl-5-phosphomethylpyrimidine + ATP -> 2-Methyl-4-amino-5-hydroxymethylpyrimidine diphosphate + ADP  (cytosol)
   Genes: WP_019577132.1 or WP_051107430.1

57. 2-Methyl-4-amino-5-hydroxymethylpyrimidine diphosphatase (2MAHMP)
   2-Methyl-4-amino-5-hydroxymethylpyrimidine diphosphate + H2O -> 4-Amino-2-methyl-5-phosphomethylpyrimidine + H+ + Phosphate  (cytosol)
   Genes: WP_043330468.1

58. 4-amino-2-methyl-5-phosphomethylpyrimidine synthetase (AMPMS2)
   5-amino-1-(5-phospho-D-ribosyl)imidazole + H2O + NAD+ -> 4-Amino-2-methyl-5-phosphomethylpyrimidine + 2 Formate + 3 H+ + NADH  (cytosol)
   Genes: WP_019574091.1

59. Aspartate 1-decarboxylase (ASP1DC), EC 4.1.1.15
   L-Aspartate + H+ -> Beta-Alanine + CO2  (cytosol)
   Genes: WP_084679492.1

60. Pantothenate synthase (PANTS), EC 6.3.2.1
   Beta-Alanine + ATP + (R)-Pantoate -> AMP + H+ + (R)-Pantothenate + Diphosphate  (cytosol)
   Genes: WP_019574006.1

61. Pantothenate kinase (PNTK), EC 2.7.1.33
   ATP + (R)-Pantothenate -> D-4'-Phosphopantothenate + ADP + H+  (cytosol)
   Genes: WP_019576388.1

62. Phosphopantothenate-cysteine ligase (PPNCL2), EC 6.3.2.5
   D-4'-Phosphopantothenate + CTP + L-Cysteine -> N-((R)-4-Phosphopantothenoyl)-L-cysteine + CMP + H+ + Diphosphate  (cytosol)
   Genes: WP_019574294.1

63. Phosphopantothenoylcysteine decarboxylase (PPCDC), EC 4.1.1.36
   N-((R)-4-Phosphopantothenoyl)-L-cysteine + H+ -> CO2 + Pantetheine 4'-phosphate  (cytosol)
   Genes: WP_019574294.1

64. Pantetheine-phosphate adenylyltransferase (PTPATi), EC 2.7.7.3
   ATP + H+ + Pantetheine 4'-phosphate -> Dephospho-CoA + Diphosphate  (cytosol)
   Genes: WP_019574019.1

65. Dephospho-CoA kinase (DPCOAK), EC 2.7.1.24
   ATP + Dephospho-CoA -> ADP + CoA + H+  (cytosol)
   Genes: WP_031255637.1

66. L-aspartate oxidase (ASPO3)
   L-Aspartate + Ubiquinone-8 -> H+ + Iminoaspartate + Ubiquinol-8  (cytosol)
   Genes: WP_031254571.1

67. L-aspartate oxidase (ASPO5), EC 1.5.99
   L-Aspartate + Fumarate -> H+ + Iminoaspartate + Succinate  (cytosol)
   Genes: WP_031254571.1

68. L-aspartate oxidase (ASPO6), EC 1.4.3.16
   L-Aspartate + O2 -> H+ + Hydrogen peroxide + Iminoaspartate  (cytosol)
   Genes: WP_031254571.1

69. Biotin synthase (ala-L producing) (BTS2)
   L-Cysteine + Dethiobiotin -> L-Alanine + Biotin + 2 H+  (cytosol)
   Genes: WP_019572350.1

70. Biotin synthase (BTS3r), EC 2.8.1.6
   Dethiobiotin + 2 Sulfur <-> Biotin + Hydrogen sulfide  (cytosol)

71. Biotin synthase (BTS4), EC 2.8.1.6
   S-Adenosyl-L-methionine + Dethiobiotin + Sulfur -> Biotin + 5'-Deoxyadenosine + H+ + L-Methionine  (cytosol)
   Genes: WP_019572350.1

72. Cobinamide adenyltransferase (CBIAT), EC 2.5.1.17
   ATP + Cobinamide + H+ <-> Adenosyl cobinamide + Inorganic triphosphate  (cytosol)
   Genes: WP_019573087.1

73. Cob(I)alamin adenosyltransferase (CBLAT), EC 2.5.1.17
   ATP + Cob(I)alamin + H+ <-> Adenosylcobalamin + Inorganic triphosphate  (cytosol)
   Genes: WP_019573087.1

74. Cobinamide adenyltransferase (CBIAT_DELETE)
   ATP + Cobinamide + H2O -> Adenosyl cobinamide + Phosphate + Diphosphate  (cytosol)
   Genes: WP_019573087.1

75. Cob(I)alamin adenosyltransferase (CBLAT_DELETE), EC 2.5.1.17
   ATP + Cob(I)alamin + H2O -> Adenosylcobalamin + Phosphate + Diphosphate  (cytosol)
   Genes: WP_019573087.1

76. Cyclic pyranopterin monophosphate synthase (CPMPS), EC 4.1.99.18
   GTP + H2O -> Cyclic pyranopterin monophosphate + Diphosphate  (cytosol)
   Genes: WP_031256298.1 and WP_043425787.1

77. Molybdopterin synthase (MPTS)
   Cyclic pyranopterin monophosphate + Cu2+ + 2 MoaD Protein with thiocarboxylate -> 5 H+ + 2 MoaD Protein with carboxylate + Molybdopterin  (cytosol)
   Genes: WP_019574976.1 and WP_031255025.1

78. Molybdopterin synthase sulfurylase (MPTSS)
   ATP + H+ + MoaD Protein with carboxylate -> MoaD Protein with bound AMP + Diphosphate  (cytosol)
   Genes: WP_019574013.1 or WP_019575570.1

79. MoaD sulfuration (nadh, assumed) (MOADSUx)
   IscS with bound sulfur + MoaD Protein with bound AMP + NADH -> AMP + IscS sulfur acceptor protein + MoaD Protein with thiocarboxylate + NAD+  (cytosol)
   Genes: WP_019574976.1 and WP_019577054.1

80. ISC Cysteine desulfuration (ICYSDS)
   L-Cysteine + IscS sulfur acceptor protein -> L-Alanine + IscS with bound sulfur  (cytosol)
   Genes: WP_019572757.1 or WP_019574735.1 or WP_019577054.1

81. ISC [2Fe-2S] regeneration (I2FE2SR)
   [2Fe-1S] desulfurated iron-sulfur cluster + IscS with bound sulfur + IscU scaffold protein -> 4 H+ + IscS sulfur acceptor protein + IscU with bound [2Fe-2S] cluster  (cytosol)
   Genes: WP_019577053.1 and WP_019577054.1

82. ISC [2Fe-2S] Synthesis II (I2FE2SS2)
   FADH2 + 2 Fe2+ + 2 IscS with bound sulfur + IscU with bound [2Fe-2S] cluster -> FAD + 6 H+ + 2 IscS sulfur acceptor protein + IscU with two bound [2Fe-2S] clusters  (cytosol)
   Genes: WP_019576163.1 and WP_019577053.1 and WP_019577054.1

83. ISC [4Fe-4S] Reduction (I4FE4SR)
   FADH2 + 2 H+ + IscU with two bound [2Fe-2S] clusters -> FAD + IscU with bound [4Fe-4S] cluster  (cytosol)
   Genes: WP_019577053.1

84. ISC [4Fe-4S] Transfer (I4FE4ST)
   4 H+ + IscU with bound [4Fe-4S] cluster -> [4Fe-4S] iron-sulfur cluster + IscU scaffold protein  (cytosol)
   Genes: WP_019577052.1 and WP_019577053.1

85. Lipoate synthase (LIPOS)
   [4Fe-4S] iron-sulfur cluster + 2 S-Adenosyl-L-methionine + H+ + NAD+ + Octanoate (protein bound) -> [2Fe-2S] iron-sulfur cluster + 2 5'-Deoxyadenosine + 2 Fe2+ + Lipoate (protein bound) + 2 L-Methionine + NADH  (cytosol)
   Genes: WP_019575659.1

86. Biotin synthase (BTS5)
   [2Fe-2S] iron-sulfur cluster + S-Adenosyl-L-methionine + Dethiobiotin -> [2Fe-1S] desulfurated iron-sulfur cluster + Biotin + 5'-Deoxyadenosine + H+ + L-Methionine  (cytosol)
   Genes: WP_019572350.1

87. ISC [2Fe-2S] Transfer (I2FE2ST)
   4 H+ + IscU with bound [2Fe-2S] cluster -> [2Fe-2S] iron-sulfur cluster + IscU scaffold protein  (cytosol)
   Genes: WP_019577052.1 and WP_019577053.1

88. Molybdopterin adenylyltransferase (MPTAT), EC 2.7.7.75
   ATP + H+ + Molybdopterin -> Adenylated molybdopterin + Diphosphate  (cytosol)
   Genes: WP_019577608.1

89. Bis-molybdenum cofactor synthase (BMOCOS)
   Molybdenum cofactor + Adenylated molybdopterin -> AMP + Bis-molybdenum cofactor + Cu2+  (cytosol)
   Genes: WP_019574977.1

90. Bis-molybdopterin guanine dinucleotide synthase (single GDP) (BMOGDS1)
   Bis-molybdenum cofactor + GTP + H+ -> Bis-molybdopterin mono-guanine dinucleotide + Diphosphate  (cytosol)
   Genes: WP_019573290.1 or WP_019574978.1 or (WP_019573290.1 and WP_019574978.1)

91. Bis-molybdopterin guanine dinucleotide synthase (BMOGDS2)
   Bis-molybdopterin mono-guanine dinucleotide + GTP + H+ -> Bis-molybdopterin guanine dinucleotide + Diphosphate  (cytosol)
   Genes: WP_019573290.1 or WP_019574978.1 or (WP_019573290.1 and WP_019574978.1)

92. Molybdenum cofactor synthase (MOCOS)
   2 H+ + Molybdate + Adenylated molybdopterin -> AMP + Cu2+ + H2O + Molybdenum cofactor  (cytosol)
   Genes: WP_019574977.1

93. 3,4-Dihydroxy-2-butanone-4-phosphate synthase (DB4PS), EC 4.1.99.12
   D-Ribulose 5-phosphate -> 3,4-dihydroxy-2-butanone 4-phosphate + Formate + H+  (cytosol)
   Genes: WP_031254725.1

94. Riboflavin synthase (RBFSa), EC 2.5.1.78
   4-(1-D-Ribitylamino)-5-aminouracil + 3,4-dihydroxy-2-butanone 4-phosphate -> 6,7-Dimethyl-8-(1-D-ribityl)lumazine + 2 H2O + Phosphate  (cytosol)
   Genes: WP_019574379.1 or WP_019575250.1

95. Riboflavin synthase (RBFSb), EC 2.5.1.9
   2 6,7-Dimethyl-8-(1-D-ribityl)lumazine -> 4-(1-D-Ribitylamino)-5-aminouracil + Riboflavin  (cytosol)
   Genes: WP_019574379.1 or WP_019574383.1

96. Flavin reductase (FLVR), EC 1.5.1.41
   H+ + NADPH + Riboflavin -> NADP+ + Reduced riboflavin  (cytosol)
   Genes: WP_019574613.1

97. Flavin reductase (NAD) (FLVRx), EC 1.5.1.41
   H+ + NADH + Riboflavin -> NAD+ + Reduced riboflavin  (cytosol)
   Genes: WP_019574613.1

98. Riboflavin kinase (RBFK), EC 2.7.1.26
   ATP + Riboflavin -> ADP + FMN + H+  (cytosol)
   Genes: WP_019574672.1

99. FMN adenylyltransferase (FMNAT), EC 2.7.7.2
   ATP + FMN + H+ -> FAD + Diphosphate  (cytosol)
   Genes: WP_019574672.1

100. FMN reductase (FMNRx), EC 1.5.1.42
   FMN + H+ + NADH -> Reduced FMN + NAD+  (cytosol)
   Genes: WP_019574613.1 or WP_019577802.1 or WP_031255189.1

101. FMN reductase (FMNRx2), EC 1.5.1.39
   FMN + H+ + NADPH -> Reduced FMN + NADP+  (cytosol)
   Genes: WP_019574613.1 or WP_031255189.1

102. Erythrose 4-phosphate dehydrogenase (E4PD), EC 1.2.1.72
   D-Erythrose 4-phosphate + H2O + NAD+ <-> 4-Phospho-D-erythronate + 2 H+ + NADH  (cytosol)
   Genes: WP_019573861.1

103. Erythronate 4-phosphate (4per) dehydrogenase (PERD), EC 1.1.1.290
   4-Phospho-D-erythronate + NAD+ <-> H+ + NADH + 2-Oxo-3-hydroxy-4-phosphobutanoate  (cytosol)

104. FAD reductase (FADRx), EC 1.5.1.45
   FAD + H+ + NADH -> FADH2 + NAD+  (cytosol)
   Genes: WP_019574613.1

105. Fe(III) reduction (FE3Ri)
   FADH2 + 2 Fe3+ -> FAD + 2 Fe2+ + 2 H+  (cytosol)
   Genes: WP_019574613.1

106. GDP diphosphokinase (GDPDPK), EC 2.7.6.5
   ATP + GDP -> AMP + H+ + Guanosine 3',5'-bis(diphosphate)  (cytosol)
   Genes: WP_019573201.1 or WP_019577159.1

107. Guanosine-3',5'-bis(diphosphate) 3'-diphosphatase (PPGPPDP), EC 3.1.7.2
   H2O + Guanosine 3',5'-bis(diphosphate) -> GDP + Diphosphate  (cytosol)
   Genes: WP_019577159.1

108. Glutathione hydralase (periplasmic) (GTHRDHpp), EC 3.4.19, 3.4.19.13
   Reduced glutathione + H2O -> Cys-Gly + L-Glutamate  (periplasm)
   Genes: WP_019576331.1

109. GTP cyclohydrolase I (GTPCI), EC 3.5.4.16
   GTP + H2O -> 2-Amino-4-hydroxy-6-(erythro-1,2,3-trihydroxypropyl)dihydropteridine triphosphate + Formate + H+  (cytosol)
   Genes: WP_019576066.1

110. Dihydroneopterin triphosphate pyrophosphatase (DNTPPA), EC 3.6.1.67
   2-Amino-4-hydroxy-6-(erythro-1,2,3-trihydroxypropyl)dihydropteridine triphosphate + H2O -> Dihydroneopterin monophosphate + H+ + Diphosphate  (cytosol)
   Genes: WP_019573064.1 or WP_019575419.1 or WP_019576070.1 or WP_019576096.1 or WP_019576108.1 or WP_031254429.1

111. Dihydroneopterin monophosphate dephosphorylase (DNMPPA), EC 3.6.1.-
   Dihydroneopterin monophosphate + H2O -> Dihydroneopterin + Phosphate  (cytosol)
   Genes: WP_019572540.1 or WP_019573064.1 or WP_019575419.1 or WP_019576096.1 or WP_031254429.1

112. GTP cyclohydrolase II (25drapp) (GTPCII2), EC 3.5.4.25
   GTP + 3 H2O -> 2,5-Diamino-6-(ribosylamino)-4-(3H)-pyrimidinone 5'-phosphate + Formate + 2 H+ + Diphosphate  (cytosol)

113. Diaminohydroxyphosphoribosylaminopryrimidine deaminase (25drapp) (DHPPDA2), EC 3.5.4.26
   2,5-Diamino-6-(ribosylamino)-4-(3H)-pyrimidinone 5'-phosphate + H+ + H2O -> 5-Amino-6-(5'-phosphoribosylamino)uracil + Ammonium  (cytosol)
   Genes: WP_019574384.1

114. 5-amino-6-(5-phosphoribosylamino)uracil reductase (APRAUR), EC 1.1.1.193
   5-Amino-6-(5'-phosphoribosylamino)uracil + H+ + NADPH -> 5-Amino-6-(5'-phosphoribitylamino)uracil + NADP+  (cytosol)
   Genes: WP_019574384.1

115. Pyrimidine phosphatase (PMDPHT), EC 3.1.3.-
   5-Amino-6-(5'-phosphoribitylamino)uracil + H2O -> 4-(1-D-Ribitylamino)-5-aminouracil + Phosphate  (cytosol)
   Genes: WP_031255782.1

116. GTP diphosphokinase (GTPDPK), EC 2.7.6.5
   ATP + GTP -> AMP + Guanosine 3'-diphosphate 5'-triphosphate + H+  (cytosol)
   Genes: WP_019573201.1

117. Guanosine 3'-diphosphate 5'-triphosphate 3'-diphosphatase (GDPTPDP), EC 3.1.7.2
   Guanosine 3'-diphosphate 5'-triphosphate + H2O -> GTP + Diphosphate  (cytosol)
   Genes: WP_019577159.1

118. Guanosine-5'-triphosphate,3'-diphosphate diphosphatase (GTPDPDP), EC 3.6.1.40
   Guanosine 3'-diphosphate 5'-triphosphate + H2O -> H+ + Phosphate + Guanosine 3',5'-bis(diphosphate)  (cytosol)
   Genes: WP_019573242.1

119. Hydroxymethylpyrimidine kinase (ATP) (HMPK1), EC 2.7.1.49
   4-Amino-5-hydroxymethyl-2-methylpyrimidine + ATP -> 4-Amino-2-methyl-5-phosphomethylpyrimidine + ADP + H+  (cytosol)
   Genes: WP_019577132.1 or WP_051107430.1

120. Isochorismate synthase (ICHORS), EC 5.4.4.2
   Chorismate <-> Isochorismate  (cytosol)

121. Isochorismatase (ICHORT), EC 3.3.2.1
   H2O + Isochorismate -> 2,3-Dihydro-2,3-dihydroxybenzoate + Pyruvate  (cytosol)

122. 2,3-dihydro-2,3-dihydroxybenzoate dehydrogenase (DHBD), EC 1.3.1.28
   2,3-Dihydro-2,3-dihydroxybenzoate + NAD+ <-> 2,3-Dihydroxybenzoate + H+ + NADH  (cytosol)
   Genes: WP_019577494.1 or WP_019577724.1

123. 2,3-dihydroxybenzoate adenylate synthase (DHBS), EC 2.7.7.58
   2,3-Dihydroxybenzoate + ATP + H+ -> (2,3-Dihydroxybenzoyl)adenylate + Diphosphate  (cytosol)
   Genes: WP_084679817.1

124. Enterochelin synthase (ENTCS)
   3 (2,3-Dihydroxybenzoyl)adenylate + 3 L-seryl-AMP -> 6 AMP + Enterochelin + 9 H+  (cytosol)
   Genes: WP_019572532.1

125. 2,3-dihydroxybenzoate adenylate synthase (DHBSr), EC 2.7.7.58
   2,3-Dihydroxybenzoate + ATP -> (2,3-Dihydroxybenzoyl)adenylate + Diphosphate  (cytosol)
   Genes: WP_084679817.1

126. Lipoyl(octanoyl) transferase (LIPOCT)
   H+ + Octanoyl-ACP (n-C8:0ACP) -> Acyl carrier protein + Octanoate (protein bound)  (cytosol)
   Genes: WP_019575660.1

127. 3-methyl-2-oxobutanoate hydroxymethyltransferase (MOHMT), EC 2.1.2.11
   3-Methyl-2-oxobutanoate + H2O + 5,10-Methylenetetrahydrofolate -> 2-Dehydropantoate + 5,6,7,8-Tetrahydrofolate  (cytosol)
   Genes: WP_019574000.1

128. 2-dehydropantoate 2-reductase (DPR), EC 1.1.1.169
   2-Dehydropantoate + H+ + NADPH -> NADP+ + (R)-Pantoate  (cytosol)
   Genes: WP_019572430.1

129. NAD diphosphatase (NADDP), EC 3.6.1.9
   H2O + NAD+ -> AMP + 2 H+ + NMN  (cytosol)
   Genes: WP_019578213.1 or WP_084679606.1

130. Nicotinamide-nucleotide adenylyltransferase (NMNAT), EC 2.7.7.18
   ATP + H+ + NMN -> NAD+ + Diphosphate  (cytosol)
   Genes: WP_019575580.1 or WP_019577735.1

131. NAD kinase (NADK), EC 2.7.1.23
   ATP + NAD+ -> ADP + H+ + NADP+  (cytosol)
   Genes: WP_019576041.1

132. NAD nucleosidase (NADN), EC 3.5.1.-
   H2O + NAD+ -> ADPribose + H+ + Nicotinamide  (cytosol)

133. Nicotinamidase (NNAM), EC 3.5.1.19
   H2O + Nicotinamide -> Nicotinate + Ammonium  (cytosol)
   Genes: WP_019573597.1 or WP_031255153.1

134. Nicotinic acid mononucleotide pyrophosphorylase (NAMNPP), EC 6.3.4.21
   ATP + H2O + Nicotinate + 5-Phospho-alpha-D-ribose 1-diphosphate -> ADP + Nicotinate D-ribonucleotide + Phosphate + Diphosphate  (cytosol)
   Genes: WP_019577650.1 or WP_019577733.1

135. NAD synthase (nh3) (NADS1), EC 6.3.1.5
   ATP + Deamino-NAD+ + Ammonium -> AMP + H+ + NAD+ + Diphosphate  (cytosol)
   Genes: WP_019576968.1 or WP_031255229.1

136. Nmn hydrolysis (NMNR), EC 3.1.3.5
   H2O + NMN -> Phosphate + N Ribosylnicotinamide C11H15N2O5  (extracellular space)
   Genes: WP_019572883.1

137. Ribosylnicotinamide kinase (RNMK), EC 2.7.1.22
   ATP + N Ribosylnicotinamide C11H15N2O5 -> ADP + H+ + NMN  (cytosol)
   Genes: WP_019572283.1

138. (L-seryl)adenylate synthase (SERASr)
   ATP + H+ + L-Serine <-> Diphosphate + L-seryl-AMP  (cytosol)

139. O-succinylbenzoate-CoA synthase (SUCBZS), EC 4.2.1.113
   2-Succinyl-6-hydroxy-2,4-cyclohexadiene-1-carboxylate -> H2O + O-Succinylbenzoate  (cytosol)

140. O-succinylbenzoate-CoA ligase (SUCBZL), EC 6.2.1.26
   ATP + CoA + O-Succinylbenzoate -> AMP + Diphosphate + O-Succinylbenzoyl-CoA  (cytosol)
   Genes: WP_019572796.1

141. 1,4-dihydroxy-2-napthoyl-CoA synthase (DHNCOAS)
   H+ + O-Succinylbenzoyl-CoA -> 1,4-dihydroxy-2-napthoyl-CoA + H2O  (cytosol)
   Genes: WP_019577486.1

142. 1,4-dihydroxy-2-napthoyl-CoA thioesterase (DHNCOAT)
   1,4-dihydroxy-2-napthoyl-CoA + H2O -> CoA + 1,4-Dihydroxy-2-naphthoate + H+  (cytosol)
   Genes: WP_019574376.1

143. Naphthoate synthase (NPHS), EC 4.1.3.36
   O-Succinylbenzoyl-CoA -> CoA + 1,4-Dihydroxy-2-naphthoate  (cytosol)
   Genes: WP_019577486.1